One carbon pool by folate in Schaalia meyeri
Subsystem of 52773.3 (emmamglass/Bacterial_Pathogens_GENRE_Database), a genome-scale metabolic model of Schaalia meyeri. It holds 12 reactions and 8 genes.
The model file names no subsystems; reactions are grouped by the subsystem or pathway that their identifiers have in BiGG, VMH, KEGG or MetaCyc, so a group may be only a fragment of its pathway.
Identifiers like exm:U719_10860 are KEGG genes, often of other species, which seem to stand in for this genome's matching genes.

reaction | equation | compartment | EC | gene rule | PMID
rxn30128_c: 10-Formyltetrahydrofolate:L-methionyl-tRNA N-formyltransferase | L-Methionyl-tRNA + 10-Formyltetrahydrofolate ⇌ N-Formylmethionyl-tRNA + H+ + Tetrahydrofolate | cytosol | 2.1.2.9 | exm:U719_10860 or thep:DYI95_004580 or amy:ADJ76_03195 | -
rxn35343_c: N2-Formyl-N1-(5-phospho-D-ribosyl)glycinamide formyltransferase | N-Formyl-GAR + 2 H+ + Tetrahydrofolate ⇌ GAR + H2O + 5-10-Methenyltetrahydrofolate | cytosol | 2.1.2.2 | soo:FBF35_05525 | -
rxn35246_c: Methenyltetrahydrofolate Cyclohydrolase | H+ + 10-Formyltetrahydrofolate ⇌ H2O + 5-10-Methenyltetrahydrofolate | cytosol | 3.5.4.9 | amy:ADJ76_01010 | -
rxn32777_c: Methylenetetrahydrofolate Dehydrogenase (Nadp+) | NADPH + 5-10-Methenyltetrahydrofolate ⇌ NADP + 5-10-Methylenetetrahydrofolate | cytosol | 1.5.1.5 | amy:ADJ76_01010 | -
rxn12649_c: 5,6,7,8-Tetrahydrofolate:Nadp+ Oxidoreductase | Folate + 2 NADPH + 2 H+ ⇌ 2 NADP + Tetrahydrofolate | cytosol | 1.5.1.3 | amy:ADJ76_01740 | -
rxn30104_c: 5,6,7,8-tetrahydrofolate:NADP+ oxidoreductase | NADP + Tetrahydrofolate ⇌ NADPH + H+ + Dihydrofolate | cytosol | 1.5.1.3 | amy:ADJ76_01740 | -
rxn01601_c: Dihydrofolate:NAD+ oxidoreductase | Dihydrofolate + NAD ⇌ NADH + H+ + Folate | cytosol | 1.5.1.3 | amy:ADJ76_01740 | -
rxn14120_c: 5,6,7,8-Tetrahydrofolate:NAD+ oxidoreductase | 2 NAD + Tetrahydrofolate ⇌ 2 NADH + 2 H+ + Folate | cytosol | 1.5.1.3 | amy:ADJ76_01740 | -
rxn01602_c: Dihydrofolate:NADP+ oxidoreductase | NADP + Dihydrofolate ⇌ NADPH + H+ + Folate | cytosol | 1.5.1.3 | amy:ADJ76_01740 | -
rxn32434_c: 5,6,7,8-Tetrahydrofolate:NAD+ oxidoreductase | NADH + H+ + Dihydrofolate ⇌ NAD + Tetrahydrofolate | cytosol | 1.5.1.3 | amy:ADJ76_01740 | -
rxn32228_c: 5-Formyltetrahydrofolate Cyclo-Ligase | ATP + 5-Formyltetrahydrofolate → 5-10-Methenyltetrahydrofolate + ADP + Phosphate | cytosol | 6.3.3.2 | amy:ADJ76_00255 | -
rxn24149_c: RXN-6321 | H+ + 5-Formyltetrahydrofolate → H2O + 5-10-Methenyltetrahydrofolate | cytosol | 2.1.2.10 | naj:B1756_10535 | -

Genes: exm:U719_10860, thep:DYI95_004580, amy:ADJ76_03195, amy:ADJ76_00255, soo:FBF35_05525, naj:B1756_10535, amy:ADJ76_01740, amy:ADJ76_01010